MapMan bin: Vesicle trafficking > post-Golgi trafficking > target membrane fusion > membrane fusion complexes > R-type SNARE longin components
Species: Capsicum annuum
Database: MapMan bin assignment (PLAZA 5.0)
Identifier: 22.3.5.1.5
Parent bin: Vesicle trafficking > post-Golgi trafficking > target membrane fusion > membrane fusion complexes
Child terms with annotated genes: Vesicle trafficking > post-Golgi trafficking > target membrane fusion > membrane fusion complexes > R-type SNARE longin components > VAMP7-group component (12); Vesicle trafficking > post-Golgi trafficking > target membrane fusion > membrane fusion complexes > R-type SNARE longin components > YKT6-group component (1); Vesicle trafficking > post-Golgi trafficking > target membrane fusion > membrane fusion complexes > R-type SNARE longin components > SEC22-group component (3)

Vesicle trafficking > post-Golgi trafficking > target membrane fusion > membrane fusion complexes > R-type SNARE longin components > VAMP7-group component (12):
CAN.G1417.2, CAN.G919.37, CAN.G919.36, CAN.G129.18, CAN.G122.6, CAN.G1222.3, CAN.G771.62, CAN.G500.62, CAN.G798.3, CAN.G706.15, CAN.G829.7, CAN.G1475.11

Vesicle trafficking > post-Golgi trafficking > target membrane fusion > membrane fusion complexes > R-type SNARE longin components > YKT6-group component (1):
CAN.G520.20

Vesicle trafficking > post-Golgi trafficking > target membrane fusion > membrane fusion complexes > R-type SNARE longin components > SEC22-group component (3):
CAN.G1243.10, CAN.G862.34, CAN.G1382.8
